One subsystem of Gut microbiome atlas model msp_0451, a genome-scale metabolic model of unclassified Ruminococcus (metagenomic species pangenome msp_0451): 4 reactions.
The model file names no subsystems; reactions are grouped by the subsystem or pathway that their identifiers have in BiGG, VMH, KEGG or MetaCyc, so a group may be only a fragment of its pathway.

reaction | equation | compartment | EC | gene rule | PMID
3'-Phospho-5'-adenylyl sulfate 3'(2')-phosphohydrolase | H2O + 3-phosphoadenylylsulfate => Phosphate + H+ + APS | cytosol | 3.1.3.7 | - | -
AMP,sulfite:(FAD) oxidoreductase | APS + FADH2 => FAD + AMP + Sulfite | cytosol | 1.8.99.2 | - | -
hydrogen-sulfide:NADP+ oxidoreductase | 3 NADPH + 4 H+ + Sulfite => 3 H2O + 3 NADP + H2S | cytosol | 1.8.1.2, 1.8.2.2 | - | -
Hydrogen-sulfide:ferredoxin oxidoreductase | 6 H+ + Sulfite + 6 Reducedferredoxin => 3 H2O + H2S + 6 Oxidizedferredoxin | cytosol | 1.8.7.1 | - | -

Subsystem: Sulfur metabolism